Organism: Schleiferia thermophila. Proteins placed by automatic annotation (unreviewed entries).

Member: dTDP-4-dehydrorhamnose 3,5-epimerase (EC 5.1.3.13). Genes: DES35_101452 (A0A369A7B2)
  dTDP-4-dehydro-6-deoxy-alpha-D-glucose = dTDP-4-dehydro-beta-L-rhamnose [RHEA:16969]
Member: dTDP-4-dehydrorhamnose reductase (EC 1.1.1.133). Genes: DES35_102224 (A0A369A3G8)
  dTDP-beta-L-rhamnose + NADP(+) = dTDP-4-dehydro-beta-L-rhamnose + NADPH + H(+) [RHEA:21796]

Pathway: dTDP-L-rhamnose biosynthesis (carbohydrate biosynthesis) in Schleiferia thermophila.
